MapMan bin: Protein translocation > nucleus > nucleocytoplasmic transport > nuclear pore complex (NPC) > nuclear basket > nucleoporin (NUP1/NUP136)
Species: Carpinus fangiana
Database: MapMan bin assignment (PLAZA 5.0)
Identifier: 23.5.1.1.5.3
Parent bin: Protein translocation > nucleus > nucleocytoplasmic transport > nuclear pore complex (NPC) > nuclear basket

Genes assigned to this bin (1):
- Cfa010501
